CoA synthesis in Eggerthella lenta Valencia
Subsystem of AGORA2 Eggerthella lenta Valencia, a genome-scale metabolic model of Eggerthella lenta Valencia, version 2.01. It holds 11 reactions and 22 genes.

1. acyl-carrier protein synthase (ACPS1), EC 2.7.8.7
   apoprotein + CoA => acyl carrier protein + H+ + adenosine 3,5-bismonophosphate(4-)  (cytosol)
   Genes: (Eggerthella_lenta_Valencia.CDS.371 or Eggerthella_lenta_Valencia.CDS.371_CDS) or (Eggerthella_lenta_Valencia.CDS.232_CDS or Eggerthella_lenta_Valencia.CDS.232)

2. 2 dehydropantoate formaldehyde lyase 3 methyl 2 oxobutanoate forming (2DHPL)
   2-Dehydropantoate <=> 3-methyl-2-oxobutanoate + formaldehyde  (cytosol)
   Genes: Eggerthella_lenta_Valencia.CDS.2586 or Eggerthella_lenta_Valencia.CDS.2586_CDS

3. 3-methyl-2-oxobutanoate hydroxymethyltransferase (MOHMT), EC 2.1.2.11
   3-methyl-2-oxobutanoate + H2O + 5,10-Methylenetetrahydrofolate => 2-Dehydropantoate + 5,6,7,8-Tetrahydrofolate  (cytosol)
   Genes: (Eggerthella_lenta_Valencia.CDS.2338_CDS or Eggerthella_lenta_Valencia.CDS.2338) or (Eggerthella_lenta_Valencia.CDS.2586_CDS or Eggerthella_lenta_Valencia.CDS.2586)

4. 2 dehydropantoate 2 reductase (DPRr), EC 1.1.1.169
   2-Dehydropantoate + H+ + NADPH <=> NADP+ + (R)-Pantoate  (cytosol)
   Genes: Eggerthella_lenta_Valencia.CDS.2486_CDS or Eggerthella_lenta_Valencia.CDS.2486

5. pantothenate synthase (PANTS), EC 6.3.2.1
   beta-alanine + ATP + (R)-Pantoate => AMP + H+ + (R)-Pantothenate + Diphosphate  (cytosol)
   Genes: Eggerthella_lenta_Valencia.CDS.2337_CDS or Eggerthella_lenta_Valencia.CDS.2337

6. Pantothenate Kinase (PNTK), EC 2.7.1.33
   ATP + (R)-Pantothenate => D-4-Phosphopantothenate + ADP + H+  (cytosol)
   Genes: Eggerthella_lenta_Valencia.CDS.2061 or Eggerthella_lenta_Valencia.CDS.2061_CDS or Eggerthella_lenta_Valencia.CDS.1188_CDS or Eggerthella_lenta_Valencia.CDS.1188

7. Phosphopantothenate-Cysteine Ligase (PPNCL3), EC 6.3.2.-, 6.3.2.5
   D-4-Phosphopantothenate + ATP + L-cysteine => N-((R)-4-Phosphopantothenoyl)-L-cysteine + AMP + H+ + Diphosphate  (cytosol)
   Genes: Eggerthella_lenta_Valencia.CDS.2019_CDS or Eggerthella_lenta_Valencia.CDS.2019

8. Phosphopantothenoylcysteine Decarboxylase (PPCDC), EC 4.1.1.36
   N-((R)-4-Phosphopantothenoyl)-L-cysteine + H+ => CO2 + Pantetheine 4-phosphate  (cytosol)
   Genes: (Eggerthella_lenta_Valencia.CDS.2019 or Eggerthella_lenta_Valencia.CDS.2019_CDS) and (Eggerthella_lenta_Valencia.CDS.2019 or Eggerthella_lenta_Valencia.CDS.2019_CDS)

9. Phosphopantetheine Adenylyltransferase (Ec 2.7.7.3) (PTPAT)
   ATP + H+ + Pantetheine 4-phosphate => Dephospho-CoA + Diphosphate  (cytosol)
   Genes: Eggerthella_lenta_Valencia.CDS.197_CDS or Eggerthella_lenta_Valencia.CDS.197

10. Dephospho Coenzyme A Kinase (DPCOAK), EC 2.7.1.24
   ATP + Dephospho-CoA => ADP + CoA + H+  (cytosol)
   Genes: Eggerthella_lenta_Valencia.CDS.2598 or Eggerthella_lenta_Valencia.CDS.2598_CDS

11. (R)-4-Phosphopantothenate:L-Cysteine Ligase Ec:6.3.2.5 (r0671)
   D-4-Phosphopantothenate + CTP + L-cysteine => N-((R)-4-Phosphopantothenoyl)-L-cysteine + CMP + H+ + Diphosphate  (cytosol)
   Genes: Eggerthella_lenta_Valencia.CDS.2019_CDS or Eggerthella_lenta_Valencia.CDS.2019